Galactose metabolism - Aureibaculum algae
KEGG pathway fbe00052
Organism: Aureibaculum algae (Prokaryotes > Bacteria > Bacteroidota > Aureibaculum)
Derived from the reference map by orthology, which does not show that the pathway is active here.
Class: Metabolism > Carbohydrate metabolism

Galactose degradation, Leloir pathway, galactose => alpha-D-glucose-1P (module M00632, complete in this genome)
Step 1: D-Galactose <=> alpha-D-Galactose (R10619, EC 5.1.3.3). Catalysed by aldose 1-epimerase: FF125_02865, FF125_03905, FF125_09665, FF125_18580, FF125_18675.
Step 2: alpha-D-Galactose => alpha-D-Galactose 1-phosphate. ATP + alpha-D-Galactose <=> ADP + alpha-D-Galactose 1-phosphate (R01092, EC 2.7.1.6). Catalysed by galactokinase: galK (FF125_02880), galK (FF125_03790), galK (FF125_18680).
Step 3: alpha-D-Galactose 1-phosphate + UDP-glucose <=> UDP-alpha-D-galactose + D-Glucose 1-phosphate. UDP-glucose + alpha-D-Galactose 1-phosphate <=> D-Glucose 1-phosphate + UDP-alpha-D-galactose (R00955, EC 2.7.7.12). Catalysed by UDPglucose--hexose-1-phosphate uridylyltransferase: FF125_02875, FF125_03795, FF125_18685.
Step 4: UDP-alpha-D-galactose <=> UDP-glucose. UDP-glucose <=> UDP-alpha-D-galactose (R00291, EC 5.1.3.2). Catalysed by UDP-glucose 4-epimerase: galE (FF125_00670), galE (FF125_18695).

Further reactions
* D-Galactonate => 2-Dehydro-3-deoxy-D-galactonate. D-Galactonate <=> 2-Dehydro-3-deoxy-D-galactonate + H2O (R03033, EC 4.2.1.6). Catalysed by galactonate dehydratase: FF125_03820.
* D-Tagatose 6-phosphate <=> D-Tagatose 1,6-bisphosphate. D-Tagatose 6-phosphate + ATP <=> D-Tagatose 1,6-bisphosphate + ADP (R03236, EC 2.7.1.11). Catalysed by 6-phosphofructokinase 1: pfkA (FF125_05235); ATP-dependent phosphofructokinase / diphosphate-dependent phosphofructokinase: FF125_19585.
* D-Tagatose 6-phosphate <=> D-Tagatose 1,6-bisphosphate. CTP + D-Tagatose 6-phosphate <=> CDP + D-Tagatose 1,6-bisphosphate (R03237, EC 2.7.1.11). Catalysed by 6-phosphofructokinase 1: pfkA.
* D-Tagatose 6-phosphate <=> D-Tagatose 1,6-bisphosphate. UTP + D-Tagatose 6-phosphate <=> UDP + D-Tagatose 1,6-bisphosphate (R03238, EC 2.7.1.11). Catalysed by 6-phosphofructokinase 1: pfkA.
* D-Tagatose 6-phosphate <=> D-Tagatose 1,6-bisphosphate. ITP + D-Tagatose 6-phosphate <=> IDP + D-Tagatose 1,6-bisphosphate (R03239, EC 2.7.1.11). Catalysed by 6-phosphofructokinase 1: pfkA.
* D-Galactose <=> D-Tagatose (R13545, EC 5.3.1.4). Catalysed by L-arabinose isomerase: araA (FF125_04250).
* Lactose => alpha-D-Glucose + D-Galactose. Lactose + H2O <=> alpha-D-Glucose + D-Galactose (R01678, EC 3.2.1.23). Catalysed by beta-galactosidase: FF125_02320, FF125_04225, FF125_13080, FF125_15305, FF125_18365, FF125_18395, FF125_18430, FF125_18455, FF125_18550, FF125_19860.
* Galactan => D-Galactose. Galactan + H2O <=> D-Galactose + Galactan (R01105, EC 3.2.1.23). Catalysed by beta-galactosidase: FF125_02320, FF125_04225, FF125_13080, FF125_15305, FF125_18365, FF125_18395, FF125_18430, FF125_18455, FF125_18550, FF125_19860.
* alpha-D-Galactosyl-(1->3)-1D-myo-inositol <=> D-Galactose + myo-Inositol. alpha-D-Galactosyl-(1->3)-1D-myo-inositol + H2O <=> myo-Inositol + D-Galactose (R01194, EC 3.2.1.22). Catalysed by alpha-galactosidase: FF125_04040, FF125_07045.
* Raffinose => Sucrose. Raffinose + H2O <=> D-Galactose + Sucrose (R01103, EC 3.2.1.22). Catalysed by alpha-galactosidase: FF125_04040, FF125_07045.
* Sucrose => D-Glucose + D-Fructose. Sucrose + H2O <=> D-Fructose + D-Glucose (R00801, EC 3.2.1.20). Catalysed by alpha-glucosidase: FF125_20870.
* Melibiose => D-Galactose + D-Glucose. Melibiose + H2O <=> D-Galactose + D-Glucose (R01101, EC 3.2.1.22). Catalysed by alpha-galactosidase: FF125_04040, FF125_07045.
* Stachyose => D-Galactose + Raffinose. Stachyose + H2O <=> Raffinose + D-Galactose (R03634, EC 3.2.1.22). Catalysed by alpha-galactosidase: FF125_04040, FF125_07045.
* D-Gal alpha 1->6D-Gal alpha 1->6D-Glucose => Melibiose + D-Galactose. D-Gal alpha 1->6D-Gal alpha 1->6D-Glucose + H2O <=> D-Galactose + Melibiose (R05549, EC 3.2.1.22). Catalysed by alpha-galactosidase: FF125_04040, FF125_07045.
* D-Glucose 1-phosphate <=> alpha-D-Glucose 6-phosphate (R00959, EC 5.4.2.2). Catalysed by phosphoglucomutase: FF125_07280.
* 3-beta-D-Galactosyl-sn-glycerol <=> Glycerol + D-Galactose. 3-beta-D-Galactosyl-sn-glycerol + H2O <=> D-Galactose + Glycerol (R01104, EC 3.2.1.22). Catalysed by alpha-galactosidase: FF125_04040, FF125_07045.
* Epimelibiose <=> D-Mannose + D-Galactose. Epimelibiose + H2O <=> D-Mannose + D-Galactose (R01329, EC 3.2.1.22). Catalysed by alpha-galactosidase: FF125_04040, FF125_07045.
* Melibiitol <=> D-Sorbitol + D-Galactose. Melibiitol + H2O <=> D-Sorbitol + D-Galactose (R02926, EC 3.2.1.22). Catalysed by alpha-galactosidase: FF125_04040, FF125_07045.

Modules complete in this genome
* Galactose degradation, Leloir pathway, galactose => alpha-D-glucose-1P (M00632)
* UDP-Gal biosynthesis, Gal => UDP-Gal (M00554)
